Pathway: Nucleotide excision repair - Sulfurospirillum diekertiae SL2-1
KEGG pathway suls03420
Organism: Sulfurospirillum diekertiae SL2-1 (Prokaryotes > Bacteria > Campylobacterota > Sulfurospirillum)
Projected from a reference pathway through KEGG orthologs, so not all of it need apply to this organism.
Class: Genetic Information Processing > Replication and repair

[Genes]
- Sdiek1_2078: Transcription-repair-coupling factor [K03723; EC 5.6.2.4]
- Sdiek1_0676: UvrABC system protein A [K03701]
- Sdiek1_2066: UvrABC system protein B [K03702]
- Sdiek1_0712: UvrABC system protein C [K03703]
- Sdiek1_1862: ATP-dependent DNA helicase PcrA [K03657; EC 5.6.2.4]
- Sdiek1_2099: ATP-dependent DNA helicase PcrA [K03657; EC 5.6.2.4]
- Sdiek1_1816: DNA ligase [K01972; EC 6.5.1.2]
